L-threonine biosynthesis in Mastigocoleus testarum BC008

Class: Amino-acid biosynthesis. Proteins placed by automatic annotation (unreviewed entries).

Sub-pathway: L-threonine from L-aspartate
Step 1 of 5: aspartate kinase (EC 2.7.2.4). Genes: BC008_15315 (A0A0V7ZHE6)
  L-aspartate + ATP = 4-phospho-L-aspartate + ADP [RHEA:23776]
Step 2 of 5: aspartate-semialdehyde dehydrogenase (EC 1.2.1.11). Genes: asd (BC008_07110, A0A0V7ZBB1)
  L-aspartate 4-semialdehyde + phosphate + NADP(+) = 4-phospho-L-aspartate + NADPH + H(+) [RHEA:24284]
Step 3 of 5: homoserine dehydrogenase (EC 1.1.1.3). Genes: BC008_39540 (A0A0V7ZGA7)
  L-homoserine + NADP(+) = L-aspartate 4-semialdehyde + NADPH + H(+) [RHEA:15761]
Step 4 of 5: homoserine kinase (EC 2.7.1.39). Genes: thrB (BC008_37535, A0A0V7ZCE6)
  L-homoserine + ATP = O-phospho-L-homoserine + ADP + H(+) [RHEA:13985]
Step 5 of 5: threonine synthase (EC 4.2.3.1). Genes: BC008_07870 (A0A0V7ZBT8), BC008_44885 (A0A0V8A0N4)
  O-phospho-L-homoserine + H2O = L-threonine + phosphate [RHEA:10840]
